Organism: Lactovum miscens. Proteins placed by automatic annotation (unreviewed entries).

Sub-pathway: D-glyceraldehyde 3-phosphate and glycerone phosphate from D-tagatose 6-phosphate
Step 1 of 2: tagatose-6-phosphate kinase (EC 2.7.1.144). Genes: HNQ37_000932 (A0A841C8X8)
  D-tagatofuranose 6-phosphate + ATP = D-tagatofuranose 1,6-bisphosphate + ADP + H(+) [RHEA:12420]

Pathway: D-tagatose 6-phosphate degradation (carbohydrate metabolism) in Lactovum miscens.
